Organism: Streptococcus peroris ATCC 700780. Proteins placed by automatic annotation (unreviewed entries).

Member: acyl phosphate:glycerol-3-phosphate acyltransferase (EC 2.3.1.275). Genes: plsY (HMPREF9180_0986, E8KBY1)
  an acyl phosphate + sn-glycerol 3-phosphate = a 1-acyl-sn-glycero-3-phosphate + phosphate [RHEA:34075]
Member: phosphate acyltransferase (EC 2.3.1.274). Genes: plsX (HMPREF9180_0019, E8K964)
  a fatty acyl-[ACP] + phosphate = an acyl phosphate + holo-[ACP] [RHEA:42292]

Pathway: phospholipid metabolism (lipid metabolism) in Streptococcus peroris ATCC 700780.
